Colorectal cancer - Macaca fascicularis (crab-eating macaque)
KEGG pathway mcf05210
Organism: Macaca fascicularis (crab-eating macaque) (Eukaryotes > Animals > Mammals > Primates)
Derived from the reference map by orthology, which does not show that the pathway is active here.
Class: Human Diseases > Cancer: specific types

Colorectal cancer (CRC) is the second largest cause of cancer-related deaths in Western countries. CRC arises from the colorectal epithelium as a result of the accumulation of genetic alterations in defined oncogenes and tumour suppressor genes (TSG). Two major mechanisms of genomic instability have been identified in sporadic CRC progression. The first, known as chromosomal instability (CIN), results from a series of genetic changes that involve the activation of oncogenes such as K-ras and inactivation of TSG such as p53, DCC/Smad4, and APC. The second, known as microsatellite instability (MSI), results from inactivation of the DNA mismatch repair genes MLH1 and/or MSH2 by hypermethylation of their promoter, and secondary mutation of genes with coding microsatellites, such as transforming growth factor receptor II (TGF-RII) and BAX. Hereditary syndromes have germline mutations in specific genes (mutation in the tumour suppressor gene APC on chromosome 5q in FAP, mutated DNA mismatch repair genes in HNPCC).

## Interactions and regulation (reference wiring, genes placed by orthology)
- Key: -> activation, -| inhibition, => induced expression, =| repressed expression, --- binding, -+- dissociation, ..> indirect effect, -/- lost interaction, ... state change.
- GSK3B -/- CTNNB1
- CTNNB1 -> TCF7 group (TCF7, TCF7L1, TCF7L2, LEF1)
- TCF7 group => BIRC5/102133017 [BIRC5]; MYC; CCND1
- KRAS -> PIK3CD group (PIK3CD, PIK3CB, PIK3CA, PIK3R3, PIK3R1, PIK3R2); BRAF/RAF1/ARAF; RALGDS/102124288 [RALGDS]/102125458 [RALGDS]
- PIK3CD group -> AKT3/AKT1/AKT2
- AKT3/AKT1/AKT2 phosphorylates GSK3B, BAD and CASP9
- BRAF/RAF1/ARAF phosphorylates MAP2K1/MAP2K2
- MAP2K1/MAP2K2 phosphorylates MAPK1/MAPK3
- MAPK1/MAPK3 phosphorylates JUN, FOS and MYC
- MYC => CCND1
- FOS => CCND1
- JUN => CCND1
- RALGDS/102124288 [RALGDS]/102125458 [RALGDS] -> RALA/RALB
- RALA/RALB -> RAC1 group (RAC1, RAC2, RAC3, RHOA, 102134837 [RAC1])
- RAC1 group -> MAPK9/MAPK8/MAPK10
- the complex of TGFBR1 + TGFBR2 -/- SMAD2/SMAD3
- SMAD2/SMAD3 --- SMAD4
- CASP3 -> DCC
- DCC -/- the complex of CASP9 + APPL1
- the complex of CASP9 + APPL1 -/- CASP3
- BAX -| BCL2
- EGF -> EGFR
- EGFR -> GRB2
- EGFR -> PIK3CD group (indirect effect)
- GRB2 -> SOS1/SOS2
- SOS1/SOS2 -> HRAS/KRAS/NRAS
- HRAS/KRAS/NRAS -> BRAF/RAF1/ARAF
- BRAF/RAF1/ARAF -> MAP2K1/MAP2K2 (phosphorylation)
- MAP2K1/MAP2K2 -> MAPK1/MAPK3 (phosphorylation)
- PIK3CD group -> Phosphatidylinositol-3,4,5-trisphosphate
- Phosphatidylinositol-3,4,5-trisphosphate -> AKT3/AKT1/AKT2
- AKT3/AKT1/AKT2 -> MTOR
- MTOR -> RPS6KB1/RPS6KB2
- PMAIP1 -| BCL2
- BCL2L11 -| BCL2
- BAD -| BCL2
- BBC3 -| BCL2
- TP53 -/- CDKN1A; GADD45A/GADD45G/GADD45B; BAX; BAK1; DDB2; POLK
- TGFA -> EGFR
- EREG -> EGFR
- AREG -> EGFR

## Genes
- GSK3B (102133756): glycogen synthase kinase-3 beta isoform X1 [K03083; EC 2.7.11.26]
- AXIN1 (102142970): axin-1 isoform X1 [K02157]
- AXIN2 (102129656): axin-2 isoform X2 [K04385]
- CTNNB1 (102146984): catenin beta-1 isoform X1 [K02105]
- APC (102126553): adenomatous polyposis coli protein isoform X7 [K02085]
- APC2 (102123489): adenomatous polyposis coli protein 2 isoform X3 [K02085]
- TCF7 (102142248): LOW QUALITY PROTEIN: transcription factor 7 [K02620]
- TCF7L1 (102125513): transcription factor 7-like 1 isoform X2 [K04490]
- TCF7L2 (102116470): transcription factor 7-like 2 isoform X1 [K04491]
- LEF1 (101925349): lymphoid enhancer-binding factor 1 isoform X2 [K04492]
- BIRC5 (102120307): baculoviral IAP repeat-containing protein 5 [K08731]
- 102133017: baculoviral IAP repeat-containing protein 5-like [K08731]
- MYC (102127966): myc proto-oncogene protein [K04377]
- CCND1 (102135329): G1/S-specific cyclin-D1 [K04503]
- KRAS (102131483): GTPase KRas isoform X1 [K07827]
- PIK3CD (102143464): phosphatidylinositol 4,5-bisphosphate 3-kinase catalytic subunit delta isoform isoform X1 [K00922; EC 2.7.1.153]
- PIK3CB (102142026): phosphatidylinositol 4,5-bisphosphate 3-kinase catalytic subunit beta isoform [K00922; EC 2.7.1.153]
- PIK3CA (102122725): phosphatidylinositol 4,5-bisphosphate 3-kinase catalytic subunit alpha isoform isoform X1 [K00922; EC 2.7.1.153]
- PIK3R3 (102137291): phosphatidylinositol 3-kinase regulatory subunit gamma isoform X1 [K02649]
- PIK3R1 (101866246): phosphatidylinositol 3-kinase regulatory subunit alpha isoform X2 [K02649]
- PIK3R2 (102124804): phosphatidylinositol 3-kinase regulatory subunit beta [K02649]
- AKT3 (102144461): RAC-gamma serine/threonine-protein kinase isoform X4 [K04456; EC 2.7.11.1]
- AKT1 (102142406): RAC-alpha serine/threonine-protein kinase [K04456; EC 2.7.11.1]
- AKT2 (102132744): RAC-beta serine/threonine-protein kinase isoform X1 [K04456; EC 2.7.11.1]
- BAD (102121921): bcl2-associated agonist of cell death [K02158]
- CASP9 (102126830): caspase-9 isoform X1 [K04399; EC 3.4.22.62]
- ARAF (101925249): serine/threonine-protein kinase A-Raf isoform X2 [K08845; EC 2.7.11.1]
- BRAF (101866436): serine/threonine-protein kinase B-raf isoform X1 [K04365; EC 2.7.11.1]
- RAF1 (102125312): RAF proto-oncogene serine/threonine-protein kinase isoform X1 [K04366; EC 2.7.11.1]
- MAP2K1 (102141214): dual specificity mitogen-activated protein kinase kinase 1 isoform X1 [K04368; EC 2.7.12.2]
- MAP2K2 (102140855): dual specificity mitogen-activated protein kinase kinase 2 isoform X1 [K04369; EC 2.7.12.2]
- MAPK1 (102145011): mitogen-activated protein kinase 1 [K04371; EC 2.7.11.24]
- MAPK3 (102116996): mitogen-activated protein kinase 3 isoform X1 [K04371; EC 2.7.11.24]
- JUN (102126446): transcription factor Jun [K04448]
- FOS (102143716): protein C-Fos [K04379]
- RALGDS (102121408): ral guanine nucleotide dissociation stimulator isoform X3 [K08732]
- 102124288: ral-GDS-related protein-like isoform X1 [K08732]
- 102125458: LOW QUALITY PROTEIN: ral-GDS-related protein-like [K08732]
- RALA (102124292): ras-related protein Ral-A [K07834]
- RALB (101925782): ras-related protein Ral-B [K07835]
- RAC1 (101866593): ras-related C3 botulinum toxin substrate 1 isoform X2 [K04392]
- 102134837: ras-related C3 botulinum toxin substrate 1-like [K04392]
- RAC2 (102137056): ras-related C3 botulinum toxin substrate 2 [K07860]
- RAC3 (102143597): ras-related C3 botulinum toxin substrate 3 isoform X1 [K07861]
- RHOA (101865630): transforming protein RhoA [K04513]
- MAPK9 (102118497): mitogen-activated protein kinase 9 isoform X1 [K04440; EC 2.7.11.24]
- MAPK8 (102126339): mitogen-activated protein kinase 8 isoform X2 [K04440; EC 2.7.11.24]
- MAPK10 (102121272): mitogen-activated protein kinase 10 isoform X1 [K04440; EC 2.7.11.24]
- DCC (102138576): netrin receptor DCC isoform X4 [K06765]
- CASP3 (102144182): caspase-3 isoform X1 [K02187; EC 3.4.22.56]
- APPL1 (102126071): DCC-interacting protein 13-alpha isoform X2 [K08733]
- TGFB1 (102129546): transforming growth factor beta-1 proprotein isoform X2 [K13375]
- TGFB2 (101925182): transforming growth factor beta-2 proprotein isoform X1 [K13376]
- TGFB3 (102119907): transforming growth factor beta-3 proprotein isoform X1 [K13377]
- TGFBR1 (102115287): TGF-beta receptor type-1 isoform X3 [K04674; EC 2.7.11.30]
- TGFBR2 (102134273): TGF-beta receptor type-2 isoform X1 [K04388; EC 2.7.11.30]
- SMAD2 (101925163): mothers against decapentaplegic homolog 2 isoform X1 [K04500]
- SMAD3 (102146086): mothers against decapentaplegic homolog 3 isoform X2 [K23605]
- SMAD4 (102142438): mothers against decapentaplegic homolog 4 isoform X1 [K04501]
- MLH1 (102132986): DNA mismatch repair protein Mlh1 isoform X1 [K08734]
- MSH2 (101867487): DNA mismatch repair protein Msh2 [K08735]
- MSH3 (102136760): DNA mismatch repair protein Msh3 isoform X1 [K08736]
- MSH6 (102143419): DNA mismatch repair protein Msh6 isoform X1 [K08737]
- BAX (102132255): apoptosis regulator BAX isoform X7 [K02159]
- PMAIP1 (102120192): phorbol-12-myristate-13-acetate-induced protein 1 isoform X2 [K10131]
- BCL2L11 (102135074): bcl-2-like protein 11 isoform X4 [K16341]
- BBC3 (102119825): bcl-2-binding component 3 isoform X3 [K10132]
- BCL2 (102138212): apoptosis regulator Bcl-2 [K02161]
- 102117102: cytochrome c [K08738]
- CYCS (102120205): cytochrome c [K08738]
- 102125088: cytochrome c [K08738]
- 102136392: cytochrome c [K08738]
- 102127614: cytochrome c [K08738]
- 102141866: cytochrome c [K08738]
- 107127908: cytochrome c [K08738]
- 102120841: cytochrome c [K08738]
- 102123704: cytochrome c [K08738]
- 107130218: cytochrome c [K08738]
- TP53 (102135998): cellular tumor antigen P53 [K04451]
- CDKN1A (102136063): cyclin-dependent kinase inhibitor 1 [K06625]
- GADD45A (102128083): growth arrest and DNA damage-inducible protein GADD45 alpha [K04402]
- GADD45G (102135480): growth arrest and DNA damage-inducible protein GADD45 gamma [K04402]
- GADD45B (102115080): growth arrest and DNA damage-inducible protein GADD45 beta [K04402]
- BAK1 (102142357): bcl-2 homologous antagonist/killer isoform X1 [K14021]
- DDB2 (102124623): DNA damage-binding protein 2 isoform X1 [K10140]
- POLK (101925142): DNA polymerase kappa isoform X1 [K03511; EC 2.7.7.7]
- EGF (102123415): pro-epidermal growth factor isoform X1 [K04357]
- TGFA (102145541): protransforming growth factor alpha isoform X2 [K08774]
- EREG (102119238): proepiregulin [K09784]
- AREG (102118341): amphiregulin [K09782]
- EGFR (102138724): epidermal growth factor receptor isoform X1 [K04361; EC 2.7.10.1]
- GRB2 (102118276): growth factor receptor-bound protein 2 isoform X1 [K04364]
- SOS1 (102135079): son of sevenless homolog 1 isoform X1 [K03099]
- SOS2 (102138313): son of sevenless homolog 2 isoform X1 [K03099]
- HRAS (102118744): GTPase HRas [K02833]
- NRAS (102137913): GTPase NRas [K07828]
- MTOR (102128371): serine/threonine-protein kinase mTOR isoform X1 [K07203; EC 2.7.11.1]
- RPS6KB1 (101925564): ribosomal protein S6 kinase beta-1 isoform X2 [K04688; EC 2.7.11.1]
- RPS6KB2 (102134845): ribosomal protein S6 kinase beta-2 isoform X1 [K04688; EC 2.7.11.1]

## Compounds on the reference map, across all species
Phosphatidylinositol-3,4,5-trisphosphate

## Related pathways
- MAPK signaling pathway; ErbB signaling pathway; Cell cycle; p53 signaling pathway; mTOR signaling pathway; PI3K-Akt signaling pathway; Apoptosis; Wnt signaling pathway; TGF-beta signaling pathway

## References
- Grady WM. Genomic instability and colon cancer. Cancer Metastasis Rev 23:11-27 (2004) doi:10.1023/A:1025861527711
- Soreide K et al. Microsatellite instability in colorectal cancer. Br J Surg 93:395-406 (2006) doi:10.1002/bjs.5328
- Anwar S et al. Hereditary non-polyposis colorectal cancer: an updated review. Eur J Surg Oncol 26:635-45 (2000) doi:10.1053/ejso.2000.0974
- Takayama T et al. Colorectal cancer: genetics of development and metastasis. J Gastroenterol 41:185-92 (2006) doi:10.1007/s00535-006-1801-6
- Lynch HT and de la Chapelle A. Hereditary colorectal cancer. N Engl J Med 348:919-32 (2003) doi:10.1056/NEJMra012242
- Rajagopalan H et al. The significance of unstable chromosomes in colorectal cancer. Nat Rev Cancer 3:695-701 (2003) doi:10.1038/nrc1165
- Behrens J. Cadherins and catenins: role in signal transduction and tumor progression. Cancer Metastasis Rev 18:15-30 (1999) doi:10.1023/A:1006200102166
- Behrens J. The role of the Wnt signalling pathway in colorectal tumorigenesis. Biochem Soc Trans 33:672-5 (2005) doi:10.1042/BST0330672
- Behrens J and Lustig B. The Wnt connection to tumorigenesis. Int J Dev Biol 48:477-87 (2004) doi:10.1387/ijdb.041815jb
- Polakis P. The adenomatous polyposis coli (APC) tumor suppressor. Biochim Biophys Acta 1332:F127-47 (1997) PMID:9196022
- Janssen KP. Murine models of colorectal cancer: studying the role of oncogenic K-ras. Cell Mol Life Sci 60:495-506 (2003) doi:10.1007/s000180300041
- Adjei AA. Blocking oncogenic Ras signaling for cancer therapy. J Natl Cancer Inst 93:1062-74 (2001) doi:10.1093/jnci/93.14.1062
- Arakawa H. Netrin-1 and its receptors in tumorigenesis. Nat Rev Cancer 4:978-87 (2004) doi:10.1038/nrc1504
- Mehlen P and Fearon ER. Role of the dependence receptor DCC in colorectal cancer pathogenesis. J Clin Oncol 22:3420-8 (2004) doi:10.1200/JCO.2004.02.019
- Peltomaki P. DNA mismatch repair and cancer. Mutat Res 488:77-85 (2001) doi:10.1016/S1383-5742(00)00058-2
- Li F et al. TGF-beta signaling in colon cancer cells. World J Surg 29:306-11 (2005) doi:10.1007/s00268-004-7813-6
- Roman C et al. TGF-beta and colorectal carcinogenesis.
- Watson AJ. An overview of apoptosis and the prevention of colorectal cancer. Crit Rev Oncol Hematol 57:107-21 (2006) doi:10.1016/j.critrevonc.2005.06.005
- Watson AJ. Apoptosis and colorectal cancer. Gut 53:1701-9 (2004) doi:10.1136/gut.2004.052704
- Houlston RS. What we could do now: molecular pathology of colorectal cancer. Mol Pathol 54:206-14 (2001) doi:10.1136/mp.54.4.206
- Hector S and Prehn JH. Apoptosis signaling proteins as prognostic biomarkers in colorectal cancer: a review. Biochim Biophys Acta 1795:117-29 (2009) doi:10.1016/j.bbcan.2008.12.002
- Karnoub AE and Weinberg RA. Ras oncogenes: split personalities. Nat Rev Mol Cell Biol 9:517-31 (2008) doi:10.1038/nrm2438
- Wang D et al. The Crosstalk of PTGS2 and EGF Signaling Pathways in Colorectal Cancer. Cancers (Basel) 3:3894-908 (2011) doi:10.3390/cancers3043894
- Dasari A and Messersmith WA. New strategies in colorectal cancer: biomarkers of response to epidermal growth factor receptor monoclonal antibodies and potential therapeutic targets in phosphoinositide 3-kinase and mitogen-activated protein kinase pathways. Clin Cancer Res 16:3811-8 (2010) doi:10.1158/1078-0432.CCR-09-2283
- Hutchinson RA et al. Epidermal growth factor receptor immunohistochemistry: new opportunities in metastatic colorectal cancer. J Transl Med 13:217 (2015) doi:10.1186/s12967-015-0531-z
